Oxidative phosphorylation in Chloroflexus aurantiacus J-10-fl

Class: Energy metabolism. Proteins placed by automatic annotation (unreviewed entries).

Member: cytochrome-c oxidase (EC 7.1.1.9). Genes: Caur_2142 (A9WF39)
  4 Fe(II)-[cytochrome c] + O2 + 8 H(+)(in) = 4 Fe(III)-[cytochrome c] + 2 H2O + 4 H(+)(out) [RHEA:11436]
